Bltp1
Organism: Rattus norvegicus (translated from human by orthology)
Evidence: text mining, prediction, high-throughput screens or automatic expansion of pathway diagrams; not curated as such by hand
Identifier: F1LVK0

Text-mined or predicted regulation:
1. Transcription factors without a cited paper, each regulates transcription of Bltp1: A0A8I5ZMQ8, Egr1, Ets1, Fos, Foxa1, Gata3, Prdm14, Tfap2c [PAZAR, DoRothEA confidence D]; Hes1 [ReMap, DoRothEA confidence D]; Onecut1 [JASPAR, ReMap, DoRothEA confidence C]